# Nicotinate and nicotinamide metabolism - Brachypodium distachyon (stiff brome)
KEGG pathway bdi00760
Organism: Brachypodium distachyon (stiff brome) (Eukaryotes > Plants > Monocots > Grass family)
The steps and any description are KEGG's general ones. This genome's genes are matched to them by orthology.
Class: Metabolism > Metabolism of cofactors and vitamins

[NAD biosynthesis, aspartate => quinolinate => NAD (module M00115, complete in this genome)]
Step 1: L-Aspartate => Iminoaspartate. L-Aspartate + Oxygen <=> Iminoaspartate + Hydrogen peroxide (R00481, EC 1.4.3.16). Catalysed by L-aspartate oxidase: 100840441.
Step 2: Iminoaspartate => Quinolinate. Quinolinate + 2 H2O + Orthophosphate <=> Iminoaspartate + Glycerone phosphate (R04292, EC 2.5.1.72). Catalysed by quinolinate synthase: 100835587.
Step 3: Quinolinate => Nicotinate D-ribonucleotide. Nicotinate D-ribonucleotide + Diphosphate + CO2 <=> Quinolinate + 5-Phospho-alpha-D-ribose 1-diphosphate (R03348, EC 2.4.2.19). Catalysed by nicotinate-nucleotide pyrophosphorylase (carboxylating): 100832195.
Step 4: Nicotinate D-ribonucleotide <=> Deamino-NAD+. ATP + Nicotinate D-ribonucleotide <=> Diphosphate + Deamino-NAD+ (R03005, EC 2.7.7.1, 2.7.7.18). Catalysed by nicotinamide mononucleotide adenylyltransferase: 100842773.
Step 5: Deamino-NAD+ => NAD+. ATP + Deamino-NAD+ + L-Glutamine + H2O <=> AMP + Diphosphate + NAD+ + L-Glutamate (R00257, EC 6.3.5.1). Catalysed by NAD+ synthase (glutamine-hydrolysing): 100825078.

[Further reactions]
* Nicotinate D-ribonucleotide <=> Nicotinate. Nicotinate D-ribonucleotide + Diphosphate + ADP + Orthophosphate <=> Nicotinate + 5-Phospho-alpha-D-ribose 1-diphosphate + ATP + H2O + H+ (R01724, EC 6.3.4.21). Catalysed by nicotinate phosphoribosyltransferase: 100826420, 100827434.
* Nicotinate D-ribonucleotide => Nicotinate D-ribonucleoside. Nicotinate D-ribonucleotide + H2O <=> Nicotinate D-ribonucleoside + Orthophosphate (R03346, EC 3.1.3.5, 3.1.3.-). Catalysed by 5'/3'-nucleotidase: 100836897, 100842342; pyrimidine and pyridine-specific 5'-nucleotidase: 100821281, 100827747, 100841294.
* Nicotinate D-ribonucleoside => Nicotinate. Nicotinate D-ribonucleoside + H2O <=> Nicotinate + D-Ribose (R10046, EC 3.2.2.3). Catalysed by uridine nucleosidase: 100824618, 100828037, 100845323.
* Deamino-NAD+ => Nicotinate D-ribonucleotide. Deamino-NAD+ + H2O <=> AMP + Nicotinate D-ribonucleotide (R03004, EC 3.6.1.22, 3.6.1.9). Catalysed by ectonucleotide pyrophosphatase/phosphodiesterase family member 1/3: 100843949; NAD+ diphosphatase: 100824625; ADP-ribose/NAD+ diphosphatase: 100843239.
* Nicotinamide => Nicotinate. Nicotinamide + H2O <=> Nicotinate + Ammonia (R01268, EC 3.5.1.19). Catalysed by nicotinamidase: 100840144; nicotinamidase: 104585388.
* NAD+ => Nicotinamide D-ribonucleotide. NAD+ + H2O <=> AMP + Nicotinamide D-ribonucleotide (R00103, EC 3.6.1.22, 3.6.1.9). Catalysed by ectonucleotide pyrophosphatase/phosphodiesterase family member 1/3: 100843949; NAD+ diphosphatase: 100824625; ADP-ribose/NAD+ diphosphatase: 100843239.
* Nicotinamide D-ribonucleotide <=> NAD+. ATP + Nicotinamide D-ribonucleotide <=> Diphosphate + NAD+ (R00137, EC 2.7.7.1, 2.7.7.18). Catalysed by nicotinamide mononucleotide adenylyltransferase: 100842773.
* NAD+ => NADP+. ATP + NAD+ <=> ADP + NADP+ (R00104, EC 2.7.1.23). Catalysed by NAD+ kinase: 100826077, 100826438, 100841633, 100843089.
* NAD+ => Nicotinamide. NAD+ + Histone N6-acetyl-L-lysine + H2O <=> Nicotinamide + Histone-L-lysine + O-Acetyl-ADP-ribose + H+ (R10633, EC 2.3.1.286). Catalysed by NAD-dependent protein deacetylase/lipoamidase sirtuin 4: 100842480; NAD-dependent protein deacetylase sirtuin 6: 100826316.
* NAD+ => Nicotinamide. NAD+ + Protein N6-acetyl-L-lysine + H2O <=> Nicotinamide + Protein lysine + O-Acetyl-ADP-ribose + H+ (R10634, EC 2.3.1.286). Catalysed by NAD-dependent protein deacetylase/lipoamidase sirtuin 4: 100842480; NAD-dependent protein deacetylase sirtuin 6: 100826316.
* Nicotinamide D-ribonucleotide => Nicotinamide-beta-riboside. Nicotinamide D-ribonucleotide + H2O <=> Nicotinamide-beta-riboside + Orthophosphate (R02323, EC 3.1.3.5, 3.1.3.-). Catalysed by 5'/3'-nucleotidase: 100836897, 100842342; pyrimidine and pyridine-specific 5'-nucleotidase: 100821281, 100827747, 100841294.
* Nicotinamide-beta-riboside => Nicotinamide. Nicotinamide-beta-riboside + H2O <=> Nicotinamide + D-Ribose (R01273, EC 3.2.2.3). Catalysed by uridine nucleosidase: 100824618, 100828037, 100845323.

[Modules complete in this genome]
* NAD biosynthesis, aspartate => quinolinate => NAD (M00115)
